Polypeptide chain elongation in Dethiosulfovibrio peptidovorans DSM 11002

Class: Protein biosynthesis. Proteins placed by automatic annotation (unreviewed entries).

Other members. Genes: efp (Dpep_2264, D2Z425)
